Pathway: Glutathione metabolism - Candidatus Electronema aureum
KEGG pathway eaq00480
Organism: Candidatus Electronema aureum (Prokaryotes > Bacteria > Thermodesulfobacteriota > Electronema)
Projected from a reference pathway through KEGG orthologs, so not all of it need apply to this organism.
Only part of this genome's gene assignments is listed here.
Class: Metabolism > Metabolism of other amino acids

Reactions
  Cys-Gly => Glycine + L-Cysteine. Cys-Gly + H2O <=> L-Cysteine + Glycine (R00899, EC 3.4.11.2). Catalysed by aminopeptidase N: pepN (LDFHOB_10460).
  R-S-Cysteinylglycine => S-Substituted L-cysteine + Glycine. R-S-Cysteinylglycine + H2O <=> S-Substituted L-cysteine + Glycine (R04951, EC 3.4.11.2). Catalysed by aminopeptidase N: pepN.
  NADP+ => NADPH. beta-D-Glucose 6-phosphate + NADP+ <=> D-Glucono-1,5-lactone 6-phosphate + NADPH + H+ (R02736, EC 1.1.1.363, 1.1.1.49). Catalysed by glucose-6-phosphate 1-dehydrogenase: zwf (LDFHOB_14355).
